Organism: Dehalogenimonas formicexedens. Proteins placed by automatic annotation (unreviewed entries).

Sub-pathway: GMP from XMP (L-Gln route)
Step 1 of 1: GMP synthase (glutamine-hydrolyzing) (EC 6.3.5.2). Genes: guaA (Dform_00722, A0A1P8F6G7)
  XMP + L-glutamine + ATP + H2O = GMP + L-glutamate + AMP + diphosphate + 2 H(+) [RHEA:11680]

Pathway: GMP biosynthesis (purine metabolism) in Dehalogenimonas formicexedens.
